DTDP-L-rhamnose biosynthesis in Roseovarius aestuarii

Class: Carbohydrate biosynthesis. Proteins placed by automatic annotation (unreviewed entries).

Member: dTDP-4-dehydrorhamnose 3,5-epimerase (EC 5.1.3.13). Genes: rfbC (ROA7745_01237, A0A1X7BPH8)
  dTDP-4-dehydro-6-deoxy-alpha-D-glucose = dTDP-4-dehydro-beta-L-rhamnose [RHEA:16969]
Member: dTDP-4-dehydrorhamnose reductase (EC 1.1.1.133). Genes: rfbD (ROA7745_01235, A0A1X7BP68)
  dTDP-beta-L-rhamnose + NADP(+) = dTDP-4-dehydro-beta-L-rhamnose + NADPH + H(+) [RHEA:21796]
